Clusters of the STRING functional association network
Organism: Citrus sinensis

MatE: A0A067EHK1, A0A067F7B3, A0A067FJ56, A0A067GUA9, A0A067GWF9, A0A067H3K9
Multi antimicrobial extrusion protein DinF-like, and Protein SENSITIVE TO PROTON RHIZOTOXICITY 1/2: A0A067D287, A0A067DM18, A0A067DV08, A0A067DY00, A0A067DZ50, A0A067EJT6, A0A067F1L1, A0A067F2H0, A0A067FAW6, A0A067FWN5, A0A067GRN5, A0A067H751, A0A067H8K8
Multi antimicrobial extrusion protein DinF-like, and Regulation of plant organ formation: A0A067DY00, A0A067FAW6, A0A067FWN5, A0A067GRN5, A0A067H751
Citrate transmembrane transporter activity, and Protein SENSITIVE TO PROTON RHIZOTOXICITY 1/2: A0A067D287, A0A067DV08, A0A067EJT6, A0A067F1L1, A0A067F2H0, A0A067H8K8
Mixed, incl. Sugar phosphate transporter, and Nodulin-like: A0A067DU01, A0A067EBV6, A0A067EC10, A0A067EM80, A0A067EPG5, A0A067F7A9, A0A067FFK6, A0A067FKD4, A0A067FPU4, A0A067G8U8, A0A067GL26
Sugar phosphate transporter, and Nodulin-like: A0A067EM80, A0A067EPG5, A0A067FKD4, A0A067FPU4, A0A067G8U8
Mixed, incl. Protein CONTINUOUS VASCULAR RING 1-like, and Polyadenylate-binding protein-interacting protein 5/6/7, CUE domain: A0A067DUA1, A0A067E170, A0A067E4R9, A0A067E598, A0A067E5L1, A0A067EH18, A0A067EPN5, A0A067FXX1, A0A067G7P6, A0A067GE31, A0A067GEQ4, A0A067GFW9, A0A067GIH2, A0A067GIU8, A0A067GW05, A0A067H5C7, A0A067H5P5
Mixed, incl. Protein CONTINUOUS VASCULAR RING 1-like, and Polyadenylate-binding protein-interacting protein 5/6/7, CUE domain: A0A067DUA1, A0A067E4R9, A0A067E598, A0A067EH18, A0A067EPN5, A0A067GE31, A0A067GIH2, A0A067GIU8, A0A067GW05, A0A067H5C7, A0A067H5P5
Polyadenylate-binding protein-interacting protein 5/6/7, CUE domain, and Protein CONTINUOUS VASCULAR RING 1-like: A0A067EH18, A0A067EPN5, A0A067GE31, A0A067GIU8, A0A067GW05, A0A067H5C7
Plant La-related protein, RNA recognition motif, and Multi antimicrobial extrusion protein DinF-like: A0A067E170, A0A067E5L1, A0A067FXX1, A0A067G7P6, A0A067GEQ4
Mixed, incl. Branched-chain amino acid transmembrane transporter activity, and E3 ubiquitin-protein ligase PUB22/23/24-like: A0A067CYM5, A0A067D171, A0A067DH59, A0A067DNH0, A0A067DUR3, A0A067DZU5, A0A067E0E3, A0A067E5R2, A0A067EWW8, A0A067EXP7, A0A067EYG3, A0A067F3Y8, A0A067F407, A0A067F4E4, A0A067F9L3, A0A067FBJ1, A0A067FHL4, A0A067FHP9, A0A067FL02, A0A067FPD1, A0A067FQC6, A0A067FUP4, A0A067FVD8, A0A067FVG8, A0A067FXJ0, A0A067G0M6, A0A067G349, A0A067G4K5, A0A067G7U4, A0A067GDZ9, A0A067GJN0, A0A067GNC7, A0A067GR96, A0A067GST3, A0A067GVW2, A0A067GXZ9, A0A067H7C9, A0A067H8T8, A0A067HBK2
Mixed, incl. Branched-chain amino acid transmembrane transporter activity, and E3 ubiquitin-protein ligase PUB22/23/24-like: A0A067DH59, A0A067DNH0, A0A067DUR3, A0A067DZU5, A0A067E0E3, A0A067E5R2, A0A067EXP7, A0A067EYG3, A0A067F3Y8, A0A067F9L3, A0A067FBJ1, A0A067FHL4, A0A067FHP9, A0A067FUP4, A0A067FXJ0, A0A067G349, A0A067G4K5, A0A067G7U4, A0A067GDZ9, A0A067GJN0, A0A067GNC7, A0A067GVW2, A0A067GXZ9, A0A067H8T8
Mixed, incl. Branched-chain amino acid transmembrane transporter activity, and Regulation of TP53 Degradation: A0A067DH59, A0A067DZU5, A0A067E0E3, A0A067EXP7, A0A067EYG3, A0A067FHL4, A0A067FHP9, A0A067FUP4, A0A067FXJ0, A0A067G349, A0A067G4K5, A0A067GDZ9, A0A067GJN0, A0A067H8T8
Mixed, incl. Branched-chain amino acid transmembrane transporter activity, and Regulation of TP53 Degradation: A0A067E0E3, A0A067EXP7, A0A067EYG3, A0A067FHL4, A0A067FHP9, A0A067FXJ0, A0A067G349, A0A067G4K5
Mixed, incl. Branched-chain amino acid transmembrane transporter activity, and BCAS3-like: A0A067DH59, A0A067DZU5, A0A067FUP4, A0A067GDZ9, A0A067GJN0, A0A067H8T8
E3 ubiquitin-protein ligase PUB22/23/24-like, and Drug-mediated inhibition of CDK4/CDK6 activity: A0A067DUR3, A0A067F3Y8, A0A067FBJ1, A0A067G7U4, A0A067GVW2, A0A067GXZ9
Mitochondrial calcium ion transport, and GTPase HflX: A0A067D2Y8, A0A067D438, A0A067D5Y8, A0A067D5Z5, A0A067D9J3, A0A067DB20, A0A067DGK4, A0A067DIK0, A0A067DPJ0, A0A067DUE9, A0A067DXQ6, A0A067E206, A0A067E224, A0A067E2F3, A0A067E7P1, A0A067E815, A0A067E8K1, A0A067EDF6, A0A067EF57, A0A067EL19, A0A067EUV7, A0A067EW02, A0A067EWS6, A0A067F009, A0A067F0G8, A0A067F5Y7, A0A067F6R9, A0A067FED1, A0A067FF33, A0A067FHI2, A0A067FQD5, A0A067FVD3, A0A067FXW7, A0A067G170, A0A067G248, A0A067G3R1, A0A067G6E0, A0A067GA92, A0A067GAK6, A0A067GAQ3, A0A067GB16, A0A067GBE5, A0A067GJK5, A0A067GU40, A0A067GVH6, A0A067GVT8, A0A067GXJ3, A0A067GXT2, A0A067H1B2, A0A067HAJ9, A0A067HB60
Mixed, incl. Protein GUCD1, and G protein activity: A0A067CYM5, A0A067F407, A0A067FL02, A0A067FPD1, A0A067FQC6, A0A067FVD8, A0A067FVG8, A0A067G0M6, A0A067GR96, A0A067GST3, A0A067H7C9, A0A067HBK2
Transport and Golgi organisation protein 2, and ChaC-like protein: A0A067FQC6, A0A067FVD8, A0A067FVG8, A0A067H7C9, A0A067HBK2
Mitochondrial calcium ion transport, and CG-1 domains are highly conserved domains of about 130 amino-acid residues containing a predicted bipartite NLS and named after a partial cDNA clone isolated from parsley encoding a sequence-specific DNA-binding protein PUBMED:8075408. CG-1 domains ...: A0A067D2Y8, A0A067D438, A0A067D5Z5, A0A067D9J3, A0A067DIK0, A0A067DPJ0, A0A067DUE9, A0A067E206, A0A067E224, A0A067E2F3, A0A067E7P1, A0A067E815, A0A067E8K1, A0A067EDF6, A0A067EF57, A0A067EL19, A0A067EUV7, A0A067EW02, A0A067EWS6, A0A067F009, A0A067F0G8, A0A067F5Y7, A0A067F6R9, A0A067FED1, A0A067FF33, A0A067FHI2, A0A067FQD5, A0A067FXW7, A0A067G170, A0A067G248, A0A067G3R1, A0A067G6E0, A0A067GAK6, A0A067GAQ3, A0A067GB16, A0A067GBE5, A0A067GVH6, A0A067GVT8, A0A067GXJ3, A0A067GXT2, A0A067HB60
Inorganic H+ pyrophosphatase, and Germin: A0A067DJJ3, A0A067EYK5, A0A067F3B8, A0A067F5X4, A0A067FR81, A0A067FZD7, A0A067G2D0, A0A067GEV6, A0A067H1Z9, A0A067H254
Mitochondrial calcium ion transport, and CG-1 domains are highly conserved domains of about 130 amino-acid residues containing a predicted bipartite NLS and named after a partial cDNA clone isolated from parsley encoding a sequence-specific DNA-binding protein PUBMED:8075408. CG-1 domains ...: A0A067D2Y8, A0A067D5Z5, A0A067D9J3, A0A067DIK0, A0A067DPJ0, A0A067DUE9, A0A067E206, A0A067E224, A0A067E2F3, A0A067E7P1, A0A067E815, A0A067E8K1, A0A067EDF6, A0A067EF57, A0A067EL19, A0A067EUV7, A0A067EW02, A0A067EWS6, A0A067F009, A0A067F0G8, A0A067F5Y7, A0A067F6R9, A0A067FF33, A0A067FQD5, A0A067FXW7, A0A067G170, A0A067G248, A0A067G3R1, A0A067G6E0, A0A067GAQ3, A0A067GB16, A0A067GBE5, A0A067GVH6, A0A067GXJ3, A0A067GXT2, A0A067HB60
Inorganic H+ pyrophosphatase, and Metalloenzyme: A0A067DJJ3, A0A067EYK5, A0A067F5X4, A0A067H1Z9, A0A067H254
Mitochondrial calcium ion transport, and Caveola: A0A067D2Y8, A0A067D9J3, A0A067E224, A0A067E7P1, A0A067E815, A0A067E8K1, A0A067EL19, A0A067EUV7, A0A067EW02, A0A067EWS6, A0A067F0G8, A0A067F5Y7, A0A067F6R9, A0A067FF33, A0A067FQD5, A0A067FXW7, A0A067G248, A0A067G6E0, A0A067GAQ3, A0A067GB16, A0A067GBE5, A0A067GVH6, A0A067GXJ3, A0A067GXT2, A0A067HB60
Mixed, incl. Universal stress protein PHOS32/34, and LIM-domain binding protein: A0A067CYX2, A0A067DQ09, A0A067DSS9, A0A067DY77, A0A067E5T5, A0A067F885, A0A067FWB5, A0A067G3T5, A0A067GDK6, A0A067GVQ9
Universal stress protein PHOS32/34, and BTB/POZ domain: A0A067CYX2, A0A067DQ09, A0A067E5T5, A0A067G3T5, A0A067GVQ9
Peptidase M41, and Band 7/SPFH domain superfamily: A0A067D9J3, A0A067E815, A0A067EWS6, A0A067F0G8, A0A067F5Y7, A0A067FF33, A0A067FQD5, A0A067G6E0, A0A067GAQ3, A0A067GBE5, A0A067GXT2
Mixed, incl. CRAL-TRIO lipid binding domain, and Actin filament: A0A067D4G0, A0A067D6R0, A0A067DBR3, A0A067DL49, A0A067DM71, A0A067DSJ1, A0A067DU14, A0A067DY56, A0A067DZB1, A0A067E1Z8, A0A067E3F7, A0A067E4E1, A0A067E6C6, A0A067E8D4, A0A067EAC8, A0A067EEW4, A0A067EFP2, A0A067EKK6, A0A067EKT9, A0A067ESV8, A0A067ETT0, A0A067EX41, A0A067EX50, A0A067EYD6, A0A067EZA5, A0A067F288, A0A067F360, A0A067F4M6, A0A067F5K9, A0A067F7U1, A0A067FBF1, A0A067FC72, A0A067FCU1, A0A067FDZ4, A0A067FGZ3, A0A067FIF7, A0A067FMC8, A0A067FQ79, A0A067FSN3, A0A067FTE9, A0A067FZW7, A0A067G0R3, A0A067G1N5, A0A067G2W0, A0A067G4U1, A0A067G620, A0A067G7U9, A0A067GDB9, A0A067GDN9, A0A067GFF0, A0A067GIE0, A0A067GK99, A0A067GMN6, A0A067GT31, A0A067GTW9, A0A067GVY0, A0A067GZL8, A0A067H7J3, A0A067H8C8, A0A067H9P0
Mixed, incl. CRAL-TRIO lipid binding domain, and Chaperonin-like RbcX: A0A067D4G0, A0A067DBR3, A0A067DM71, A0A067DZB1, A0A067E1Z8, A0A067E6C6, A0A067E8D4, A0A067EKK6, A0A067EKT9, A0A067EYD6, A0A067EZA5, A0A067F360, A0A067F4M6, A0A067F5K9, A0A067FBF1, A0A067FC72, A0A067FCU1, A0A067FDZ4, A0A067FGZ3, A0A067FIF7, A0A067FQ79, A0A067FZW7, A0A067G2W0, A0A067G4U1, A0A067G620, A0A067GDB9, A0A067GFF0, A0A067GIE0, A0A067GTW9, A0A067GVY0, A0A067GZL8, A0A067H7J3, A0A067H9P0
CRAL-TRIO lipid binding domain, and Chaperonin-like RbcX: A0A067DM71, A0A067E1Z8, A0A067E6C6, A0A067E8D4, A0A067EKK6, A0A067EYD6, A0A067EZA5, A0A067F360, A0A067F4M6, A0A067FBF1, A0A067FC72, A0A067FCU1, A0A067FIF7, A0A067FQ79, A0A067FZW7, A0A067G2W0, A0A067G4U1, A0A067G620, A0A067GDB9, A0A067GFF0, A0A067GTW9, A0A067GZL8, A0A067H7J3
CRAL-TRIO lipid binding domain: A0A067E1Z8, A0A067E6C6, A0A067E8D4, A0A067EKK6, A0A067EZA5, A0A067F360, A0A067F4M6, A0A067FBF1, A0A067FC72, A0A067FIF7, A0A067FQ79, A0A067FZW7, A0A067G2W0, A0A067G4U1, A0A067G620, A0A067GDB9, A0A067GZL8, A0A067H7J3
CRAL-TRIO lipid binding domain: A0A067E8D4, A0A067EZA5, A0A067F360, A0A067F4M6, A0A067FBF1, A0A067FC72, A0A067FQ79, A0A067FZW7, A0A067G4U1, A0A067GDB9
Domain in homologues of a S. cerevisiae phosphatidylinositol transfer protein (Sec14p): A0A067E8D4, A0A067FBF1, A0A067FZW7, A0A067G4U1, A0A067GDB9
m-AAA complex, and Band 7/SPFH domain superfamily: A0A067D9J3, A0A067E815, A0A067F5Y7, A0A067GAQ3, A0A067GBE5, A0A067GXT2
CRAL/TRIO, N-terminal domain, and Nodulation: A0A067E1Z8, A0A067E6C6, A0A067EKK6, A0A067FIF7, A0A067G2W0, A0A067G620, A0A067GZL8, A0A067H7J3
Chaperonin-like RbcX, and Macro domain: A0A067DM71, A0A067EYD6, A0A067FCU1, A0A067GFF0, A0A067GTW9
Regulation of ketone biosynthetic process, and DNA photolyase: A0A067F5K9, A0A067FDZ4, A0A067FGZ3, A0A067GIE0, A0A067H9P0
Mixed, incl. Actin filament, and Magnesium transporter MRS2-like: A0A067D6R0, A0A067DL49, A0A067DSJ1, A0A067DU14, A0A067DY56, A0A067E3F7, A0A067E4E1, A0A067EAC8, A0A067EEW4, A0A067EFP2, A0A067ESV8, A0A067ETT0, A0A067EX41, A0A067EX50, A0A067F288, A0A067F7U1, A0A067FMC8, A0A067FSN3, A0A067FTE9, A0A067G0R3, A0A067G1N5, A0A067G7U9, A0A067GDN9, A0A067GK99, A0A067GMN6, A0A067GT31, A0A067H8C8
Mixed, incl. Actin filament, and Glutaredoxin: A0A067D6R0, A0A067DL49, A0A067E4E1, A0A067EAC8, A0A067EEW4, A0A067ESV8, A0A067ETT0, A0A067EX41, A0A067EX50, A0A067F288, A0A067F7U1, A0A067FTE9, A0A067G7U9, A0A067GDN9, A0A067GK99, A0A067GMN6, A0A067GT31
Mixed, incl. Actinin-type actin-binding domain, conserved site, and Ascorbate glutathione cycle: A0A067DL49, A0A067E4E1, A0A067EAC8, A0A067ESV8, A0A067EX50, A0A067F7U1
